Mycobactin biosynthesis in Nocardia terpenica

Class: Siderophore biosynthesis. Proteins placed by automatic annotation (unreviewed entries).

Other members. Genes: AWN90_04800 (A0A161X9Z8), AWN90_31225 (A0A161XHV5), AWN90_32790 (A0A161XIA9), AWN90_18065 (A0A161Z5W6), AWN90_14285 (A0A164HYB2), AWN90_15245 (A0A164I479), AWN90_15510 (A0A164I5P8), AWN90_15250 (A0A164IH02), AWN90_04660 (A0A164IZW7), AWN90_04805 (A0A164J0S2), AWN90_02295 (A0A164KP38), AWN90_29000 (A0A164LW94), AWN90_29005 (A0A164LWB1), AWN90_29010 (A0A164LWD4), AWN90_29200 (A0A164LXJ4), AWN90_29205 (A0A164LXK0), AWN90_32430 (A0A164MHD1), AWN90_32435 (A0A164MHJ1), AWN90_35780 (A0A164N1X6), AWN90_35785 (A0A164N224), AWN90_35790 (A0A164N241), AWN90_24945 (A0A164NGI6), AWN90_18075 (A0A164PA54)
